One subsystem of SRR22360832_bin.23 (ParkinsonLab/Chicken_microbiome), a genome-scale metabolic model of Candidatus Scatosoma pullistercoris: 4 reactions and 1 gene.

reaction | equation | compartment | EC | gene rule | PMID
1,2-Ethanediol:NAD+ oxidoreductase | NAD + 1,2-Ethanediol <-> H+ + NADH + Glycolaldehyde | cytosol | 1.1.1.77 | k141_92372_6888_5743 | -
Propane-1,2-diol:NAD+ oxidoreductase | NAD + 1,2-Propanediol <-> H+ + NADH + L-Lactaldehyde | cytosol | 1.1.1.77 | k141_92372_6888_5743 | -
(S)-Propane-1,2-diol:NAD+ oxidoreductase | NAD + (2S)-propane-1,2-diol <-> H+ + NADH + L-Lactaldehyde | cytosol | 1.1.1.77 | k141_92372_6888_5743 | -
(R)-Propane-1,2-diol:NAD+ oxidoreductase | NAD + (R)-1,2-Propanediol <-> H+ + NADH + D-Lactaldehyde | cytosol | 1.1.1.77 | k141_92372_6888_5743 | -

Subsystem: FUCDEGRA-NP